Glutathione metabolism in Alteribacillus iranensis

Class: Sulfur metabolism. Proteins placed by automatic annotation (unreviewed entries).

Member: glutathione gamma-glutamate hydrolase (EC 3.4.19.13); gamma-glutamyltransferase (EC 2.3.2.2). Genes: SAMN05192532_102560 (A0A1I2BXQ7), SAMN05192532_10846 (A0A1I2F2E0)
  an S-substituted glutathione + H2O = an S-substituted L-cysteinylglycine + L-glutamate [RHEA:59468]
  glutathione + H2O = L-cysteinylglycine + L-glutamate [RHEA:28807]
  an N-terminal (5-L-glutamyl)-[peptide] + an alpha-amino acid = 5-L-glutamyl amino acid + an N-terminal L-alpha-aminoacyl-[peptide] [RHEA:23904]
